Tricarboxylic acid cycle in Croceicoccus marinus

Class: Carbohydrate metabolism. Proteins placed by automatic annotation (unreviewed entries).

Sub-pathway: isocitrate from oxaloacetate
Step 1 of 2: citrate synthase (unknown stereospecificity) (EC 2.3.3.16); citrate (Si)-synthase (EC 2.3.3.1). Genes: A9D14_05400 (A0A1Z1FA57)
  oxaloacetate + acetyl-CoA + H2O = citrate + CoA + H(+) [RHEA:16845]
Step 2 of 2: aconitate hydratase (EC 4.2.1.3); 2-methylisocitrate dehydratase (EC 4.2.1.99). Genes: A9D14_00070 (A0A1Z1F7S4)
  citrate = D-threo-isocitrate [RHEA:10336]
  (2S,3R)-3-hydroxybutane-1,2,3-tricarboxylate = 2-methyl-cis-aconitate + H2O [RHEA:17941]

Sub-pathway: succinate from succinyl-CoA (ligase route)
Step 1 of 1: succinate--CoA ligase (ADP-forming) (EC 6.2.1.5); succinate--CoA ligase (GDP-forming) (EC 6.2.1.4). Genes: sucD (A9D14_04225, A0A1Z1F9P8)
  succinate + ATP + CoA = succinyl-CoA + ADP + phosphate [RHEA:17661]
  GTP + succinate + CoA = succinyl-CoA + GDP + phosphate [RHEA:22120]
Step 1 of 1: succinate--CoA ligase (ADP-forming) (EC 6.2.1.5); succinate--CoA ligase (GDP-forming) (EC 6.2.1.4); malate--CoA ligase (EC 6.2.1.9). Genes: sucC (A9D14_13915, A0A1Z1FE15)
  succinate + ATP + CoA = succinyl-CoA + ADP + phosphate [RHEA:17661]
  GTP + succinate + CoA = succinyl-CoA + GDP + phosphate [RHEA:22120]
  (S)-malate + ATP + CoA = (S)-malyl-CoA + ADP + phosphate [RHEA:26193]

Sub-pathway: fumarate from succinate (eukaryal route)
Step 1 of 1: succinate dehydrogenase (EC 1.3.5.1). Genes: A9D14_12750 (A0A1Z1FDS8), A9D14_05185 (A0A1Z1FEW4)
  a quinone + succinate = fumarate + a quinol [RHEA:40523]

Sub-pathway: (S)-malate from fumarate
Step 1 of 1: fumarate hydratase (EC 4.2.1.2). Genes: fumC (A9D14_07045, A0A1Z1FB02)
  (S)-malate = fumarate + H2O [RHEA:12460]

Not placed at a step:
Other members. Genes: A9D14_12745 (A0A1Z1FDQ2)
